Organism: Gelatoporia subvermispora B. Proteins placed by automatic annotation (unreviewed entries).

Other members. Genes: CERSUDRAFT_84251 (M2RCM2), CERSUDRAFT_113472 (M2RHL7)

Pathway: protein neddylation (protein modification) in Gelatoporia subvermispora B.
